Transport, extracellular in Enterococcus phoeniculicola ATCC BAA 412 (part 1 of 2)
Subsystem of AGORA2 Enterococcus phoeniculicola ATCC BAA 412, a genome-scale metabolic model of Enterococcus phoeniculicola ATCC BAA 412, version 2.01. It holds 162 reactions and 246 genes.

1. 1,2 diacylglycerol transport (extracellular to cytoplasm, n-C18:0) (12DGR180ti)
   1,2-Diacyl-sn-glycerol (dioctadecanoyl, n-C18:0) [extracellular space] → 1,2-Diacyl-sn-glycerol (dioctadecanoyl, n-C18:0) [cytosol]

2. S-Propane-1,2-diol facilitated transport (12PPDt)
   (S)-propane-1,2-diol [extracellular space] ⇌ (S)-propane-1,2-diol [cytosol]

3. 1,5-Diaminopentane (cadaverine) export (15DAPt)
   1,5-Diaminopentane [cytosol] → 1,5-Diaminopentane [extracellular space]

4. 2-Demethylmenaquinone 8 uptake via ABC transporter (2DMMQ8abc)
   2-Demethylmenaquinone 8 [extracellular space] + ATP [cytosol] + Water [cytosol] → 2-Demethylmenaquinone 8 [cytosol] + ADP [cytosol] + proton [cytosol] + hydrogenphosphate [cytosol]

5. 3-Methyl-2-oxopentanoate transport via proton symport reversible (3MOPt2r)
   3-methyl-2-oxopentanoate [extracellular space] + proton [extracellular space] ⇌ 3-methyl-2-oxopentanoate [cytosol] + proton [cytosol]

6. 5-Fluorouracil transport via Faciliated Diffusion (5FURAt)
   5-Fluorouracil [extracellular space] ⇌ 5-Fluorouracil [cytosol]

7. Acetaldehyde Reversible Transport (ACALDt)
   Acetaldehyde [extracellular space] ⇌ Acetaldehyde [cytosol]

8. N-Acetyl-D-glucosamine transport via PEP:Pyr PTS (ACGApts), EC 2.7.1.69
   N-acetyl-D-glucosamine [extracellular space] + Phosphoenolpyruvate [cytosol] → N-acetyl-D-glucosamine 6-phosphate(2-) [cytosol] + Pyruvate [cytosol]
   Genes: g.30366.CDS.3216 and g.30366.CDS.3151 and g.30366.CDS.1356 and g.30366.CDS.1356

9. acetate transporter (ACtr)
   Acetate [extracellular space] ⇌ Acetate [cytosol]

10. Adenosylcobalamin transport via ABC system (ADOCBLabc)
   Adenosylcobalamin [extracellular space] + ATP [cytosol] + Water [cytosol] → Adenosylcobalamin [cytosol] + ADP [cytosol] + proton [cytosol] + hydrogenphosphate [cytosol]
   Genes: 1158610.4.709_56.peg or 1158610.4.710_54.peg or 1158610.4.711_55.peg

11. L-alanyl-L-aspartate transport via ABC system (ALAASPabc)
   L-alanyl-L-aspartate [extracellular space] + ATP [cytosol] + Water [cytosol] → ADP [cytosol] + L-alanyl-L-aspartate [cytosol] + proton [cytosol] + hydrogenphosphate [cytosol]
   Genes: g.30366.CDS.2459 or g.30366.CDS.2624 or g.30366.CDS.2086 or g.30366.CDS.2566

12. L-alanyl-L-glutamine transport via ABC system (ALAGLNabc)
   L-alanyl-L-glutamine [extracellular space] + ATP [cytosol] + Water [cytosol] → ADP [cytosol] + L-alanyl-L-glutamine [cytosol] + proton [cytosol] + hydrogenphosphate [cytosol]
   Genes: g.30366.CDS.2459 or g.30366.CDS.2624 or g.30366.CDS.2086 or g.30366.CDS.2566

13. L-alanyl-L-glutamate transport via ABC system (ALAGLUabc)
   L-alanyl-L-glutamate [extracellular space] + ATP [cytosol] + Water [cytosol] → ADP [cytosol] + L-alanyl-L-glutamate [cytosol] + proton [cytosol] + hydrogenphosphate [cytosol]
   Genes: g.30366.CDS.2459 or g.30366.CDS.2624 or g.30366.CDS.2086 or g.30366.CDS.2566

14. L-alanylglycine transport via ABC system (ALAGLYabc)
   L-alanylglycine [extracellular space] + ATP [cytosol] + Water [cytosol] → ADP [cytosol] + L-alanylglycine [cytosol] + proton [cytosol] + hydrogenphosphate [cytosol]
   Genes: g.30366.CDS.2459 or g.30366.CDS.2624 or g.30366.CDS.2086 or g.30366.CDS.2566

15. L-alanyl-L-histidine transport via ABC system (ALAHISabc)
   L-alanyl-L-histidine [extracellular space] + ATP [cytosol] + Water [cytosol] → ADP [cytosol] + L-alanyl-L-histidine [cytosol] + proton [cytosol] + hydrogenphosphate [cytosol]
   Genes: g.30366.CDS.2459 or g.30366.CDS.2624 or g.30366.CDS.2086 or g.30366.CDS.2566

16. L-alanyl-L-leucine transport via ABC system (ALALEUabc)
   L-alanyl-L-leucine [extracellular space] + ATP [cytosol] + Water [cytosol] → ADP [cytosol] + L-alanyl-L-leucine [cytosol] + proton [cytosol] + hydrogenphosphate [cytosol]
   Genes: g.30366.CDS.2459 or g.30366.CDS.2624 or g.30366.CDS.2086 or g.30366.CDS.2566

17. L-alanyl-L-threonine transport via ABC system (ALATHRabc)
   L-alanyl-L-threonine [extracellular space] + ATP [cytosol] + Water [cytosol] → ADP [cytosol] + L-alanyl-L-threonine [cytosol] + proton [cytosol] + hydrogenphosphate [cytosol]
   Genes: g.30366.CDS.2459 or g.30366.CDS.2624 or g.30366.CDS.2086 or g.30366.CDS.2566

18. Allatoin transport in via proton symport (ALLTNt2r)
   Allantoin [extracellular space] + proton [extracellular space] ⇌ Allantoin [cytosol] + proton [cytosol]
   Genes: g.30366.CDS.2916 or g.30366.CDS.2241

19. arbutin transport via PEP:Pyr PTS (ARBTpts)
   Arbutin [extracellular space] + Phosphoenolpyruvate [cytosol] → Arbutin 6-phosphate [cytosol] + Pyruvate [cytosol]
   Genes: (g.30366.CDS.2653 or g.30366.CDS.1606 or g.30366.CDS.1615 or g.30366.CDS.1759 or g.30366.CDS.209 or g.30366.CDS.2880 or g.30366.CDS.2545 or g.30366.CDS.1851 or g.30366.CDS.53 or g.30366.CDS.1818 or g.30366.CDS.50) and (g.30366.CDS.1759 or g.30366.CDS.209 or g.30366.CDS.2880 or g.30366.CDS.2545 or g.30366.CDS.1851 or g.30366.CDS.1818 or g.30366.CDS.53 or g.30366.CDS.50 or g.30366.CDS.2653 or g.30366.CDS.1606) and g.30366.CDS.3216 and g.30366.CDS.3151 and (g.30366.CDS.1759 or g.30366.CDS.2880 or g.30366.CDS.209 or g.30366.CDS.2545 or g.30366.CDS.50 or g.30366.CDS.1851 or g.30366.CDS.53 or g.30366.CDS.1818 or g.30366.CDS.2653 or g.30366.CDS.1606)

20. L-arabinose transport via ABC system (ARBabc), EC 3.6.3.17
   L-arabinose [extracellular space] + ATP [cytosol] + Water [cytosol] → ADP [cytosol] + L-arabinose [cytosol] + proton [cytosol] + hydrogenphosphate [cytosol]
   Genes: ((g.30366.CDS.2193 or g.30366.CDS.2739 or g.30366.CDS.1087 or g.30366.CDS.403 or g.30366.CDS.891) and (g.30366.CDS.2342 or g.30366.CDS.2746 or g.30366.CDS.1504 or g.30366.CDS.978 or g.30366.CDS.139) and (g.30366.CDS.127 or g.30366.CDS.851 or g.30366.CDS.1232 or g.30366.CDS.2579 or g.30366.CDS.2626 or g.30366.CDS.2580)) or g.30366.CDS.2514 or g.30366.CDS.2945 or g.30366.CDS.2856 or g.30366.CDS.2883

21. L arginine transport in via proton symport (ARGt2)
   L-arginine [extracellular space] + proton [extracellular space] → L-arginine [cytosol] + proton [cytosol]

22. Y+Lat2 Utilized Transport (r1667)
   L-arginine [extracellular space] + Ornithine [cytosol] ⇌ L-arginine [cytosol] + Ornithine [extracellular space]
   Genes: 1158610.4.3353.peg or 1158610.4.3511.peg or 1158610.4.875.peg

23. arsenobetaine transport in via ABC system (ARSENBabc)
   Arsenobetaine [extracellular space] + ATP [cytosol] + Water [cytosol] → ADP [cytosol] + Arsenobetaine [cytosol] + proton [cytosol] + hydrogenphosphate [cytosol]
   Genes: g.30366.CDS.480 and g.30366.CDS.859 and g.30366.CDS.480

24. Transport of (R)-3-hydroxybutanoate [extraorganism-cytosol](passive) (BHBtp)
   (R)-3-hydroxybutyrate [extracellular space] ⇌ (R)-3-hydroxybutyrate [cytosol]
   Genes: g.30366.CDS.3204 or g.30366.CDS.3190

25. Biotin transport via ABC system (BTNabc)
   ATP [cytosol] + Biotin [extracellular space] + Water [cytosol] → ADP [cytosol] + Biotin [cytosol] + proton [cytosol] + hydrogenphosphate [cytosol]
   Genes: 1158610.4.2435_16.peg

26. Calcium transport via proton antiport, irreversible (CAt4i)
   calcium(2+) [extracellular space] + proton [cytosol] → calcium(2+) [cytosol] + proton [extracellular space]

27. Cob(1)alamin transport via ABC system (CBL1abc), EC 3.6.3.33
   ATP [cytosol] + Cob(I)alamin [extracellular space] + Water [cytosol] → ADP [cytosol] + Cob(I)alamin [cytosol] + proton [cytosol] + hydrogenphosphate [cytosol]
   Genes: g.30366.CDS.5 and g.30366.CDS.249 and g.30366.CDS.0 and unknown gene

28. Cob(II)alamin transport via ABC system (CBL2abc)
   ATP [cytosol] + Cob(II)alamin [extracellular space] + Water [cytosol] → ADP [cytosol] + Cob(II)alamin [cytosol] + proton [cytosol] + hydrogenphosphate [cytosol]
   Genes: g.30366.CDS.5 and g.30366.CDS.0 and g.30366.CDS.249

29. cadmium transport out via ABC system (CD2abc1), EC 3.6.3.3, 3.6.3.46
   ATP [cytosol] + Cadmium [cytosol] + Water [cytosol] → ADP [cytosol] + Cadmium [extracellular space] + proton [cytosol] + hydrogenphosphate [cytosol]
   Genes: g.30366.CDS.2781 or g.30366.CDS.1779 or g.30366.CDS.3079 or g.30366.CDS.2975 or g.30366.CDS.1405 or g.30366.CDS.1290

30. cellobiose transport via PEPPyr PTS (CELBpts)
   cellobiose [extracellular space] + Phosphoenolpyruvate [cytosol] → 6-Phospho-beta-D-glucosyl-(1,4)-D-glucose [cytosol] + Pyruvate [cytosol]
   Genes: ((g.30366.CDS.2511 or g.30366.CDS.711 or g.30366.CDS.443 or g.30366.CDS.1146 or g.30366.CDS.3061 or g.30366.CDS.3116 or g.30366.CDS.59 or g.30366.CDS.1237 or g.30366.CDS.2384 or g.30366.CDS.951 or g.30366.CDS.746 or g.30366.CDS.507 or g.30366.CDS.979 or g.30366.CDS.1065 or g.30366.CDS.3437 or g.30366.CDS.2429) and (g.30366.CDS.1615 or g.30366.CDS.18 or g.30366.CDS.96 or g.30366.CDS.3559 or g.30366.CDS.1161 or g.30366.CDS.3538 or g.30366.CDS.3389 or g.30366.CDS.2189)) or (g.30366.CDS.3258 or g.30366.CDS.1034 or g.30366.CDS.300 or g.30366.CDS.3555 or g.30366.CDS.1185 or g.30366.CDS.3553 or g.30366.CDS.836)

31. L-cysteinylglycine transport via ABC system (CGLYabc)
   ATP [cytosol] + L-cysteinylglycine [extracellular space] + Water [cytosol] → ADP [cytosol] + L-cysteinylglycine [cytosol] + proton [cytosol] + hydrogenphosphate [cytosol]
   Genes: g.30366.CDS.2459 or g.30366.CDS.2624 or g.30366.CDS.2086 or g.30366.CDS.2566

32. choline transport via ABC system (CHLabc)
   ATP [cytosol] + Choline [extracellular space] + Water [cytosol] → ADP [cytosol] + Choline [cytosol] + proton [cytosol] + hydrogenphosphate [cytosol]
   Genes: g.30366.CDS.660 and g.30366.CDS.89 and g.30366.CDS.522 and g.30366.CDS.144

33. choline transport via proton symport, reversible (CHLt2r)
   Choline [extracellular space] + proton [extracellular space] ⇌ Choline [cytosol] + proton [cytosol]

34. Choline ABC transport (CHOLabc)
   ATP [cytosol] + Choline sulfate [extracellular space] + Water [cytosol] → ADP [cytosol] + Choline sulfate [cytosol] + proton [cytosol] + hydrogenphosphate [cytosol]
   Genes: g.30366.CDS.522 and g.30366.CDS.144 and g.30366.CDS.89 and g.30366.CDS.660

35. CO2 Transporter via Diffusion (CO2t)
   Carbon dioxide [extracellular space] ⇌ Carbon dioxide [cytosol]

36. cobalt transport in/out via permease (no H+) (COBALTt5)
   Co2+ [cytosol] ⇌ Co2+ [extracellular space]
   Genes: g.30366.CDS.2092 or g.30366.CDS.3046

37. L-carnitine transport via ABC system (CRNabc)
   ATP [cytosol] + L-Carnitine [extracellular space] + Water [cytosol] → ADP [cytosol] + L-Carnitine [cytosol] + proton [cytosol] + hydrogenphosphate [cytosol]
   Genes: g.30366.CDS.144 and g.30366.CDS.522 and g.30366.CDS.660 and g.30366.CDS.89

38. cytosine transport in via proton symport (CSNt2)
   cytosine [extracellular space] + proton [extracellular space] → cytosine [cytosol] + proton [cytosol]
   Genes: g.30366.CDS.2916

39. Crotono-betaine ABC transport (CTBTabc)
   ATP [cytosol] + crotonobetaine [extracellular space] + Water [cytosol] → ADP [cytosol] + crotonobetaine [cytosol] + proton [cytosol] + hydrogenphosphate [cytosol]
   Genes: g.30366.CDS.480 and g.30366.CDS.480 and g.30366.CDS.859

40. Dextrin uptake via ABC transporter (DEXTRINabc)
   ATP [cytosol] + Dextrin [extracellular space] + Water [cytosol] → ADP [cytosol] + Dextrin [cytosol] + proton [cytosol] + hydrogenphosphate [cytosol]

41. Gemcitabine (2,2-difluorodeoxycytidine) Purine nucleoside ABC transporter (DFDCYTDabc)
   ATP [cytosol] + Gemcitabine [extracellular space] + Water [cytosol] → ADP [cytosol] + Gemcitabine [cytosol] + proton [cytosol] + hydrogenphosphate [cytosol]

42. 2,2-Difluorodeoxyuridine export (DFDURIte)
   2,2-Difluorodeoxyuridine [cytosol] → 2,2-Difluorodeoxyuridine [extracellular space]

43. L-Dopa/Dopamine antiport (DOPA34DHPHEt)
   L-dopa [extracellular space] + Dopamine [cytosol] ⇌ L-dopa [cytosol] + Dopamine [extracellular space]
   Genes: 1158610.4.1289.peg

44. L-Dopa/Dopamine antiport via Na+ and proton (DOPA34DHPHEt6)
   L-dopa [extracellular space] + Dopamine [cytosol] + proton [cytosol] + Sodium [extracellular space] ⇌ L-dopa [cytosol] + Dopamine [extracellular space] + proton [extracellular space] + Sodium [cytosol]
   Genes: 1158610.4.1290.peg

45. ethanol reversible transport via proton symport (ETOHt2r)
   Ethanol [extracellular space] + proton [extracellular space] ⇌ Ethanol [cytosol] + proton [cytosol]

46. 5-fluorocytosine transport via Faciliated Diffusion (FCSNt)
   5-Fluorocytosine [extracellular space] ⇌ 5-Fluorocytosine [cytosol]

47. iron (II) transport via ABC system (FE2abc)
   ATP [cytosol] + Fe2+ [extracellular space] + Water [cytosol] → ADP [cytosol] + Fe2+ [cytosol] + proton [cytosol] + hydrogenphosphate [cytosol]
   Genes: g.30366.CDS.755

48. iron (III) transport via ABC system (FE3abc), EC 3.6.3.30
   ATP [cytosol] + Fe3+ [extracellular space] + Water [cytosol] → ADP [cytosol] + Fe3+ [cytosol] + proton [cytosol] + hydrogenphosphate [cytosol]

49. Ferrichrome transport via ABC module (FECRMabc)
   ATP [cytosol] + Ferrichrome [extracellular space] + Water [cytosol] → ADP [cytosol] + Ferrichrome [cytosol] + proton [cytosol] + hydrogenphosphate [cytosol]
   Genes: g.30366.CDS.2944 and g.30366.CDS.2679 and (g.30366.CDS.2351 or g.30366.CDS.2404)

50. formate transport via diffusion (FORt)
   Formate [extracellular space] ⇌ Formate [cytosol]

51. D-fructose transport via PEP:Pyr PTS (FRUpts)
   D-Fructose [extracellular space] + Phosphoenolpyruvate [cytosol] → D-Fructose 1-phosphate [cytosol] + Pyruvate [cytosol]
   Genes: (g.30366.CDS.3509 or g.30366.CDS.3076 or g.30366.CDS.42 or g.30366.CDS.2830 or g.30366.CDS.837 or g.30366.CDS.2040 or g.30366.CDS.3225) and g.30366.CDS.3216 and (g.30366.CDS.3307 or g.30366.CDS.3076 or g.30366.CDS.3489 or g.30366.CDS.2040 or g.30366.CDS.3225) and (g.30366.CDS.3076 or g.30366.CDS.3509 or g.30366.CDS.3225 or g.30366.CDS.2040 or g.30366.CDS.42) and g.30366.CDS.3151

52. D-galactonate transport via proton symport, reversible (GALCTNt2r)
   D-Galactonate [extracellular space] + proton [extracellular space] ⇌ D-Galactonate [cytosol] + proton [cytosol]
   Genes: g.30366.CDS.2157

53. Galactitol transport via PEP:Pyr PTS (GALTpts)
   galactitol [extracellular space] + Phosphoenolpyruvate [cytosol] → Galactitol 1-phosphate [cytosol] + Pyruvate [cytosol]
   Genes: g.30366.CDS.3151 and (g.30366.CDS.2628 or g.30366.CDS.2453) and g.30366.CDS.3216 and (g.30366.CDS.2821 or g.30366.CDS.2255 or g.30366.CDS.2311) and (g.30366.CDS.2301 or g.30366.CDS.2381 or g.30366.CDS.2985)

54. Galactose Transport (Uniport) (GALt1r)
   D-Galactose [extracellular space] ⇌ D-Galactose [cytosol]

55. D-glucosamine transport via PEP:Pyr PTS (GAMpts)
   D-Glucosamine [extracellular space] + Phosphoenolpyruvate [cytosol] → D-Glucosamine 6-phosphate [cytosol] + Pyruvate [cytosol]
   Genes: g.30366.CDS.3151 and g.30366.CDS.3216

56. gbbtn[c] ABC transport (GBBTNabc)
   ATP [cytosol] + gamma-butyrobetaine [extracellular space] + Water [cytosol] → ADP [cytosol] + gamma-butyrobetaine [cytosol] + proton [cytosol] + hydrogenphosphate [cytosol]
   Genes: g.30366.CDS.480 and g.30366.CDS.859 and g.30366.CDS.480

57. D-gluconate transport via proton symport, reversible (GLCNt2r)
   D-gluconate [extracellular space] + proton [extracellular space] ⇌ D-gluconate [cytosol] + proton [cytosol]
   Genes: g.30366.CDS.2813

58. D-glucose transport via ABC system (GLCabc), EC 3.6.3.17
   ATP [cytosol] + D-glucose [extracellular space] + Water [cytosol] → ADP [cytosol] + D-glucose [cytosol] + proton [cytosol] + hydrogenphosphate [cytosol]
   Genes: ((g.30366.CDS.2580 or g.30366.CDS.1232 or g.30366.CDS.2626 or g.30366.CDS.2579 or g.30366.CDS.127 or g.30366.CDS.851) and (g.30366.CDS.978 or g.30366.CDS.139 or g.30366.CDS.2342 or g.30366.CDS.2746 or g.30366.CDS.1504) and (g.30366.CDS.891 or g.30366.CDS.2193 or g.30366.CDS.2739 or g.30366.CDS.403 or g.30366.CDS.1087)) or g.30366.CDS.2514

59. D-glucose transport via PEP:Pyr PTS (GLCpts)
   D-glucose [extracellular space] + Phosphoenolpyruvate [cytosol] → D-Glucose 6-phosphate [cytosol] + Pyruvate [cytosol]
   Genes: (g.30366.CDS.2318 and g.30366.CDS.2318 and unknown gene) or (g.30366.CDS.2318 and g.30366.CDS.3151 and g.30366.CDS.3216 and g.30366.CDS.2318 and unknown gene) or ((g.30366.CDS.737 or g.30366.CDS.960 or g.30366.CDS.43) and (g.30366.CDS.737 or g.30366.CDS.43 or g.30366.CDS.960))

60. L-glutamate transport via proton symport, reversible (GLUt2r)
   L-glutamate [extracellular space] + proton [extracellular space] ⇌ L-glutamate [cytosol] + proton [cytosol]
   Genes: g.30366.CDS.748

61. Glycyl-L-asparagine transport via ABC system (GLYASNabc)
   ATP [cytosol] + Glycyl-L-asparagine [extracellular space] + Water [cytosol] → ADP [cytosol] + Glycyl-L-asparagine [cytosol] + proton [cytosol] + hydrogenphosphate [cytosol]
   Genes: g.30366.CDS.2459 or g.30366.CDS.2624 or g.30366.CDS.2086 or g.30366.CDS.2566

62. Glycyl-L-aspartate transport via ABC system (GLYASPabc)
   ATP [cytosol] + Glycyl-L-aspartate [extracellular space] + Water [cytosol] → ADP [cytosol] + Glycyl-L-aspartate [cytosol] + proton [cytosol] + hydrogenphosphate [cytosol]
   Genes: g.30366.CDS.2459 or g.30366.CDS.2624 or g.30366.CDS.2086 or g.30366.CDS.2566

63. Glycine betaine transport via ABC system (GLYBabc)
   ATP [cytosol] + glycine betaine [extracellular space] + Water [cytosol] → ADP [cytosol] + glycine betaine [cytosol] + proton [cytosol] + hydrogenphosphate [cytosol]
   Genes: (g.30366.CDS.859 and g.30366.CDS.480 and g.30366.CDS.480) or g.30366.CDS.1824 or g.30366.CDS.1456 or g.30366.CDS.859

64. sn-Glycerol 3-phosphate transport via ABC system (GLYC3Pabc), EC 3.6.3.20
   ATP [cytosol] + Glycerol 3-phosphate [extracellular space] + Water [cytosol] → ADP [cytosol] + Glycerol 3-phosphate [cytosol] + proton [cytosol] + hydrogenphosphate [cytosol]
   Genes: g.30366.CDS.2265 or g.30366.CDS.2523 or g.30366.CDS.2534

65. Gly-Cys ABC transporter (GLYCYSabc)
   ATP [cytosol] + Gly-Cys [extracellular space] + Water [cytosol] → ADP [cytosol] + Gly-Cys [cytosol] + proton [cytosol] + hydrogenphosphate [cytosol]
   Genes: g.30366.CDS.2459 or g.30366.CDS.2624 or g.30366.CDS.2086 or g.30366.CDS.2566

66. Glycerol Transport via Channel (GLYCt)
   Glycerol [cytosol] ⇌ Glycerol [extracellular space]
   Genes: g.30366.CDS.261 or g.30366.CDS.2755

67. Glycyl-L-glutamine transport via ABC system (GLYGLNabc)
   ATP [cytosol] + Glycyl-L-glutamine [extracellular space] + Water [cytosol] → ADP [cytosol] + Glycyl-L-glutamine [cytosol] + proton [cytosol] + hydrogenphosphate [cytosol]
   Genes: g.30366.CDS.2459 or g.30366.CDS.2624 or g.30366.CDS.2086 or g.30366.CDS.2566

68. Glycyl-L-glutamate transport via ABC system (GLYGLUabc)
   ATP [cytosol] + Glycyl-L-glutamate [extracellular space] + Water [cytosol] → ADP [cytosol] + Glycyl-L-glutamate [cytosol] + proton [cytosol] + hydrogenphosphate [cytosol]
   Genes: g.30366.CDS.2459 or g.30366.CDS.2624 or g.30366.CDS.2086 or g.30366.CDS.2566

69. Transport of Glycylleucine by the Apical Pept1 Amino Acid Transporters (GLYLEUPEPT1tc)
   Glycylleucine [extracellular space] + proton [extracellular space] → Glycylleucine [cytosol] + proton [cytosol]
   Genes: g.30366.CDS.2459 or g.30366.CDS.2624 or g.30366.CDS.2086 or g.30366.CDS.2566

70. Glycyl-L-methionine transport via ABC system (GLYMETabc)
   ATP [cytosol] + Glycyl-L-methionine [extracellular space] + Water [cytosol] → ADP [cytosol] + Glycyl-L-methionine [cytosol] + proton [cytosol] + hydrogenphosphate [cytosol]
   Genes: g.30366.CDS.2459 or g.30366.CDS.2624 or g.30366.CDS.2086 or g.30366.CDS.2566

71. Glycyl-L-phenylalanine transport via ABC system (GLYPHEabc)
   ATP [cytosol] + Glycylphenylalanine [extracellular space] + Water [cytosol] → ADP [cytosol] + Glycylphenylalanine [cytosol] + proton [cytosol] + hydrogenphosphate [cytosol]
   Genes: g.30366.CDS.2459 or g.30366.CDS.2624 or g.30366.CDS.2086 or g.30366.CDS.2566

72. Glycyl-L-proline transport via ABC system (GLYPROabc)
   ATP [cytosol] + Glycylproline [extracellular space] + Water [cytosol] → ADP [cytosol] + Glycylproline [cytosol] + proton [cytosol] + hydrogenphosphate [cytosol]
   Genes: g.30366.CDS.2459 or g.30366.CDS.2624 or g.30366.CDS.2086 or g.30366.CDS.2566

73. Glycyl-L-tyrosine transport via ABC system (GLYTYRabc)
   ATP [cytosol] + Glycyl-L-tyrosine [extracellular space] + Water [cytosol] → ADP [cytosol] + Glycyl-L-tyrosine [cytosol] + proton [cytosol] + hydrogenphosphate [cytosol]
   Genes: g.30366.CDS.2459 or g.30366.CDS.2624 or g.30366.CDS.2086 or g.30366.CDS.2566

74. guanine transport in via proton symport (GUAt2)
   Guanine [extracellular space] + proton [extracellular space] → Guanine [cytosol] + proton [cytosol]

75. H2O Transport via Diffusion (H2Ot)
   Water [extracellular space] ⇌ Water [cytosol]

76. Heme transport via ABC system (HEMEti), EC 3.6.3.41
   ATP [cytosol] + Water [cytosol] + Protoheme [extracellular space] → ADP [cytosol] + proton [cytosol] + Protoheme [cytosol] + hydrogenphosphate [cytosol]

77. Mercury (Hg+2) ABC transporter (HG2abc)
   ATP [cytosol] + Water [cytosol] + Hg2+ [cytosol] → ADP [cytosol] + proton [cytosol] + Hg2+ [extracellular space] + hydrogenphosphate [cytosol]
   Genes: g.30366.CDS.3079 or g.30366.CDS.1779 or g.30366.CDS.2781 or g.30366.CDS.2975 or g.30366.CDS.1290 or g.30366.CDS.1405

78. L-histidine reversible transport via proton symport (HISt2r)
   proton [extracellular space] + L-histidine [extracellular space] ⇌ proton [cytosol] + L-histidine [cytosol]

79. Hypoxanthine Transport (HYXNt)
   Hypoxanthine [extracellular space] ⇌ Hypoxanthine [cytosol]
   Genes: g.30366.CDS.2815 or g.30366.CDS.1424 or g.30366.CDS.2539

80. L-isoleucine transport via ABC system (ILEabc)
   ATP [cytosol] + Water [cytosol] + L-isoleucine [extracellular space] → ADP [cytosol] + proton [cytosol] + L-isoleucine [cytosol] + hydrogenphosphate [cytosol]
   Genes: 1158610.4.1076_22.peg or 1158610.4.1077_23.peg or 1158610.4.1078_26.peg or 1158610.4.1079_25.peg or 1158610.4.1080_24.peg